Fatty acid beta-oxidation in Trinickia terrae

Class: Lipid metabolism. Proteins placed by automatic annotation (unreviewed entries).

Member: long-chain-acyl-CoA dehydrogenase (EC 1.3.8.8); medium-chain acyl-CoA dehydrogenase (EC 1.3.8.7). Genes: FAZ69_27215 (A0A4U1HNJ0)
  a long-chain 2,3-saturated fatty acyl-CoA + oxidized [electron-transfer flavoprotein] + H(+) = a long-chain (2E)-enoyl-CoA + reduced [electron-transfer flavoprotein] [RHEA:17721]
  a medium-chain 2,3-saturated fatty acyl-CoA + oxidized [electron-transfer flavoprotein] + H(+) = a medium-chain (2E)-enoyl-CoA + reduced [electron-transfer flavoprotein] [RHEA:14477]
Member: 3-hydroxyacyl-CoA dehydrogenase (EC 1.1.1.35). Genes: FAZ69_17985 (A0A4U1I213), FAZ69_18340 (A0A4U1I266), fadB (FAZ69_07805, A0A4U1I9A4), FAZ69_12135 (A0A4V5PJ19), FAZ69_19565 (A0A4V5PK62)
  a (3S)-3-hydroxyacyl-CoA + NAD(+) = a 3-oxoacyl-CoA + NADH + H(+) [RHEA:22432]
Other members. Genes: FAZ69_01160 (A0A4U1IF32)
